Seed development

Organism: Echinochloa crus-galli
Source: Plant Reactome R-ECG-9623902; GO: seed development (GO:0048316)

Inferred computationally, by protein orthology, from the curated rice pathway; names of forms and residue numbers follow that pathway's proteins.

Part of: Reproductive structure development
Contains the pathways:
- Regulatory network of nutrient accumulation
- Regulation of seed size

Genes (sub-pathways included) (342): scaffold1.1034, scaffold1.166, scaffold1.290, scaffold1.317, scaffold1.55, scaffold1.565, scaffold10.333, scaffold10.374, scaffold10.402, scaffold10.626, scaffold10.81, scaffold10.868, scaffold100.128, scaffold102.128, scaffold104.329, scaffold105.160, scaffold105.209, scaffold106.299, scaffold109.24, scaffold109.360, scaffold110.136, scaffold110.137, scaffold110.64, scaffold111.24, scaffold111.276, scaffold112.268, scaffold112.297, scaffold113.183, scaffold113.211, scaffold113.80, scaffold116.141, scaffold116.173, scaffold116.67, scaffold116.97, scaffold117.168, scaffold118.199, scaffold118.214, scaffold118.301, scaffold12.597, scaffold120.156, scaffold120.21, scaffold120.215, scaffold120.250, scaffold120.374, scaffold122.158, scaffold124.280, scaffold125.1, scaffold127.157, scaffold129.188, scaffold129.57, scaffold129.76, scaffold13.304, scaffold13.348, scaffold13.782, scaffold13.810, scaffold13.935, scaffold130.61, scaffold134.149, scaffold134.204, scaffold135.197, scaffold136.186, scaffold136.52, scaffold138.156, scaffold14.4, scaffold140.251, scaffold142.187, scaffold142.200, scaffold144.130, scaffold146.137, scaffold148.169, scaffold149.50, scaffold15.110, scaffold15.144, scaffold15.255, scaffold15.672, scaffold15.972, scaffold150.95, scaffold152.146, scaffold156.194, scaffold156.225, scaffold156.85, scaffold157.148, scaffold157.283, scaffold161.110, scaffold163.279, scaffold163.46, scaffold165.132, scaffold166.114, scaffold167.85, scaffold169.108, scaffold17.498, scaffold17.633, scaffold17.881, scaffold171.165, scaffold174.36, scaffold175.108, scaffold176.124, scaffold177.25, scaffold177.95, scaffold178.127, scaffold178.14, scaffold179.117, scaffold179.255, scaffold18.190, scaffold18.265, scaffold18.439, scaffold182.24, scaffold184.307, scaffold186.10, scaffold189.108, scaffold189.53, scaffold19.149, scaffold19.278, scaffold19.728, scaffold19.95, scaffold190.152, scaffold199.19, scaffold2.1294, scaffold2.1309, scaffold2.1450, scaffold2.1462, scaffold2.658, scaffold20.122, scaffold20.260, scaffold20.5, scaffold20.748, scaffold20.856, scaffold20.896, scaffold20.939, scaffold205.121, scaffold207.93, scaffold21.8, scaffold210.163, scaffold211.107, scaffold214.59, scaffold214.94, scaffold215.151, scaffold217.15, scaffold219.39, scaffold219.64, scaffold22.449, scaffold22.651, scaffold221.126, scaffold223.11, scaffold223.14, scaffold225.190, scaffold225.57, scaffold23.327, scaffold23.5, scaffold231.144, scaffold231.91, scaffold233.2, scaffold237.107, scaffold237.67, scaffold239.141, scaffold239.41, scaffold24.168, scaffold24.329, scaffold24.85, scaffold241.59, scaffold242.34, scaffold245.121, scaffold25.153, scaffold25.8, scaffold253.27, scaffold253.88, scaffold257.115, scaffold257.77, scaffold26.108, scaffold26.159, scaffold26.331, scaffold26.474, scaffold26.510, scaffold26.551, scaffold260.40, scaffold262.169, scaffold262.57, scaffold269.119, scaffold27.568, scaffold272.104, scaffold274.51, scaffold28.123, scaffold286.10, scaffold29.673, scaffold29.729, scaffold296.58, scaffold298.27, scaffold3.1164, scaffold3.1221, scaffold3.1258, scaffold3.490, scaffold3.546, scaffold3.773, scaffold3.930, scaffold30.35, scaffold30.45, scaffold302.136, scaffold304.22, scaffold31.201, scaffold316.71, scaffold317.68, scaffold32.1, scaffold32.115, scaffold32.381, scaffold32.54, scaffold323.33, scaffold324.5, scaffold327.45, scaffold33.308, scaffold332.18, scaffold334.37, scaffold336.25, scaffold336.27, scaffold34.163, scaffold34.392, scaffold34.431, scaffold34.662, scaffold343.21, scaffold35.186, scaffold35.251, scaffold35.294, scaffold35.489, scaffold36.249, scaffold36.257, scaffold36.337, scaffold36.776, scaffold363.26, scaffold364.1, scaffold364.8, scaffold367.18, scaffold367.49, scaffold369.56, scaffold378.36, scaffold38.145, scaffold38.243, scaffold38.344, scaffold380.27, scaffold388.64, scaffold39.62, scaffold39.8, scaffold396.9, scaffold4.166, scaffold4.188, scaffold4.325, scaffold4.483, scaffold4.506, scaffold4.82, scaffold40.162, scaffold40.26, scaffold40.50, scaffold40.735, scaffold41.26, scaffold411.51, scaffold42.218, scaffold421.52, scaffold422.26, scaffold43.365, scaffold43.476, scaffold436.1, scaffold44.23, scaffold44.283, scaffold44.296, scaffold455.12, scaffold46.404, scaffold46.405, scaffold461.16, scaffold461.4, scaffold47.230, scaffold48.132, scaffold48.134, scaffold48.573, scaffold496.19, scaffold499.26, scaffold5.205, scaffold5.402, scaffold5.53, scaffold5.689, scaffold50.204, scaffold51.150, scaffold51.16, scaffold51.182, scaffold514.6, scaffold53.12, scaffold53.221, scaffold54.107, scaffold54.505, scaffold55.346, scaffold55.540, scaffold57.256, scaffold57.404, scaffold57.42, scaffold58.163, scaffold58.261, scaffold58.282, scaffold6.204, scaffold6.344, scaffold6.369, scaffold6.765, scaffold60.188, scaffold60.342, scaffold60.405, scaffold60.68, scaffold62.159, scaffold63.370, scaffold63.385, scaffold64.152, scaffold65.112, scaffold65.174, scaffold65.384, scaffold65.559, scaffold67.562, scaffold68.286, scaffold7.222, scaffold7.307, scaffold7.424, scaffold70.129, scaffold72.14, scaffold74.255, scaffold76.306, scaffold76.372, scaffold77.95, scaffold79.129, scaffold79.176, scaffold8.148, scaffold80.43, scaffold80.96, scaffold81.102, scaffold84.340, scaffold85.155, scaffold9.41, scaffold9.460, scaffold9.513, scaffold9.667, scaffold9.843, scaffold9.902, scaffold92.407, scaffold93.219, scaffold96.441, scaffold96.95, scaffold97.94, scaffold98.83, scaffold99.322